Organism: Brassica oleracea
Source: MapMan bin assignment (PLAZA 5.0)

Component PnsB1/NDF1 (1):
BolC5t30150H

Component PnsB2/NDF2 (1):
BolC4t24025H

Component PnsB3/NDF4 (2):
BolC1t04771H, BolC5t33777H

Component PnsB4/NDF6 (2):
BolC5t30410H, BolC8t51861H

Component PnsB5/NDH18 (1):
BolC2t10457H

MapMan bin: Photosynthesis > photophosphorylation > chlororespiration > NADH dehydrogenase-like (NDH) complex > subcomplex B
Identifier: 1.1.8.1.3
Parent bin: Photosynthesis > photophosphorylation > chlororespiration > NADH dehydrogenase-like (NDH) complex
Child terms with annotated genes: Photosynthesis > photophosphorylation > chlororespiration > NADH dehydrogenase-like (NDH) complex > subcomplex B > component PnsB1/NDF1 (1); Photosynthesis > photophosphorylation > chlororespiration > NADH dehydrogenase-like (NDH) complex > subcomplex B > component PnsB2/NDF2 (1); Photosynthesis > photophosphorylation > chlororespiration > NADH dehydrogenase-like (NDH) complex > subcomplex B > component PnsB3/NDF4 (2); Photosynthesis > photophosphorylation > chlororespiration > NADH dehydrogenase-like (NDH) complex > subcomplex B > component PnsB4/NDF6 (2); Photosynthesis > photophosphorylation > chlororespiration > NADH dehydrogenase-like (NDH) complex > subcomplex B > component PnsB5/NDH18 (1)
